# Base excision repair - Bradyrhizobium quebecense
KEGG pathway bqb03410
Organism: Bradyrhizobium quebecense (Prokaryotes > Bacteria > Alphaproteobacteria > Bradyrhizobium)
Genes are placed on KEGG's reference pathway by orthology. The organism may not use every step.
Class: Genetic Information Processing > Replication and repair

[Genes]
nth (J4P68_0019545): endonuclease III [K10773; EC 3.2.2.-, 4.2.99.18]
mutY (J4P68_0029195): A/G-specific adenine glycosylase [K03575; EC 3.2.2.31]
J4P68_0039705: DNA-3-methyladenine glycosylase [K03652; EC 3.2.2.21]
mutM (J4P68_0020020): bifunctional DNA-formamidopyrimidine glycosylase/DNA-(apurinic or apyrimidinic site) lyase [K10563; EC 3.2.2.23, 4.2.99.18]
J4P68_0014850: DNA-3-methyladenine glycosylase 2 family protein [K01247; EC 3.2.2.21]
J4P68_0009090: DNA-3-methyladenine glycosylase I [K01246; EC 3.2.2.20]
J4P68_0009025: mismatch-specific DNA-glycosylase [K03649; EC 3.2.2.28]
J4P68_0001855: uracil-DNA glycosylase [K21929; EC 3.2.2.27]
J4P68_0029285: uracil-DNA glycosylase [K21929; EC 3.2.2.27]
J4P68_0032315: UdgX family uracil-DNA binding protein [K21929; EC 3.2.2.27]
J4P68_0019220: exodeoxyribonuclease III [K01142; EC 3.1.11.2]
xth (J4P68_0037105): exodeoxyribonuclease III [K01142; EC 3.1.11.2]
xth (J4P68_0038610): exodeoxyribonuclease III [K01142; EC 3.1.11.2]
polA (J4P68_0016025): DNA polymerase I [K02335; EC 2.7.7.7]
recJ (J4P68_0038335): single-stranded-DNA-specific exonuclease RecJ [K07462; EC 3.1.-.-]
ligA (J4P68_0008520): NAD-dependent DNA ligase LigA [K01972; EC 6.5.1.2]
